EMBL GEMs Paraglaciecola psychrophila 170: Methylglyoxal Metabolism
Organism: Paraglaciecola psychrophila 170
5 reactions and 8 genes.
The model file names no subsystems; reactions are grouped by the subsystem or pathway that their identifiers have in BiGG, VMH, KEGG or MetaCyc, so a group may be only a fragment of its pathway.

- Dihydroxyacetone phosphate → Methylglyoxal + Phosphate in the cytosol. Methylglyoxal synthase (EC 4.2.3.3), encoded by WP_007639955.1 (can also be spontaneous).
- H+ + Methylglyoxal + Nicotinamide adenine dinucleotide phosphate - reduced → Acetol + Nicotinamide adenine dinucleotide phosphate in the cytosol. Aldose reductase (methylglyoxal) (EC 1.1.1.-), encoded by WP_007638030.1 or WP_007642782.1.
- H+ + Methylglyoxal + Nicotinamide adenine dinucleotide phosphate - reduced → L-Lactaldehyde + Nicotinamide adenine dinucleotide phosphate in the cytosol. L-Lactaldehyde:NADP+ 1-oxidoreductase (EC 1.2.1.49), encoded by WP_007637398.1.
- Reduced glutathione + Methylglyoxal → (R)-S-Lactoylglutathione in the cytosol. Lactoylglutathione lyase (EC 4.4.1.5), encoded by WP_007637497.1 or WP_007638878.1 or WP_007640558.1.
- H2O + (R)-S-Lactoylglutathione → Reduced glutathione + H+ + D-Lactate in the cytosol. Hydroxyacylglutathione hydrolase (EC 3.1.2.6), encoded by WP_007643498.1.